Pathway: Butanoate metabolism - Yersinia pseudotuberculosis IP 31758 (serotype O:1b)
KEGG pathway ypi00650
Organism: Yersinia pseudotuberculosis IP 31758 (serotype O:1b) (Prokaryotes > Bacteria > Enterobacteria > Yersinia)
The steps and any description are KEGG's general ones. This genome's genes are matched to them by orthology.
Class: Metabolism > Carbohydrate metabolism

GABA (gamma-Aminobutyrate) shunt (module M00027, partly present)
Step 1: L-Glutamate => 4-Aminobutanoate. Reaction R00261. No gene is listed for this step.
Step 2: 4-Aminobutanoate <=> Succinate semialdehyde. 4-Aminobutanoate + 2-Oxoglutarate <=> Succinate semialdehyde + L-Glutamate (R01648, EC 2.6.1.19). Catalysed by 4-aminobutyrate aminotransferase: gabT (YpsIP31758_1218).
Step 3: Succinate semialdehyde => Succinate. Succinate semialdehyde + NAD+ + H2O <=> Succinate + NADH + H+ (R00713, EC 1.2.1.16). Catalysed by succinate-semialdehyde dehydrogenase / glutarate-semialdehyde dehydrogenase: gabD (YpsIP31758_0422), YpsIP31758_2692. Alternatively: Succinate semialdehyde + NADP+ + H2O <=> Succinate + NADPH + H+ (R00714, EC 1.2.1.16, 1.2.1.79). Catalysed by succinate-semialdehyde dehydrogenase / glutarate-semialdehyde dehydrogenase: gabD, YpsIP31758_2692.

Further reactions
Acetoacetyl-CoA + Acetyl-CoA => (S)-3-Hydroxy-3-methylglutaryl-CoA. (S)-3-Hydroxy-3-methylglutaryl-CoA + CoA <=> Acetyl-CoA + H2O + Acetoacetyl-CoA (R01978, EC 2.3.3.10). Catalysed by hydroxymethylglutaryl-CoA synthase: YpsIP31758_2518.
Succinate <=> Fumarate. Quinone + Succinate <=> Hydroquinone + Fumarate (R02164, EC 1.3.5.1). Catalysed by succinate dehydrogenase flavoprotein subunit: sdhA (YpsIP31758_2883); succinate dehydrogenase iron-sulfur subunit: sdhB (YpsIP31758_2882); succinate dehydrogenase cytochrome b subunit: sdhC (YpsIP31758_2885); succinate dehydrogenase membrane anchor subunit: sdhD (YpsIP31758_2884); succinate dehydrogenase flavoprotein subunit: frdA (YpsIP31758_3667); succinate dehydrogenase iron-sulfur subunit: frdB (YpsIP31758_3668); succinate dehydrogenase subunit C: frdC (YpsIP31758_3669); succinate dehydrogenase subunit D: frdD (YpsIP31758_3670).
(R)-Malate <=> Pyruvate. (R)-Malate + NAD+ <=> Pyruvate + CO2 + NADH + H+ (R00215, EC 1.1.1.83). Catalysed by tartrate dehydrogenase/decarboxylase / D-malate dehydrogenase: YpsIP31758_1512.
Pyruvate => Acetyl-CoA. Acetyl-CoA + Formate <=> CoA + Pyruvate (R00212, EC 2.3.1.54). Catalysed by formate C-acetyltransferase: pflB (YpsIP31758_2589).
Pyruvate => (S)-2-Acetolactate. (S)-2-Acetolactate + CO2 <=> 2 Pyruvate (R00226, EC 2.2.1.6). Catalysed by acetolactate synthase I/II/III large subunit: ilvB3 (YpsIP31758_0154), ilvB2 (YpsIP31758_1839), ilvB1 (YpsIP31758_3401); acetolactate synthase I/III small subunit: YpsIP31758_1838, ilvN (YpsIP31758_3400); acetolactate synthase II small subunit: ilvM (YpsIP31758_0155).
Pyruvate => Acetyl-CoA. 2 Reduced ferredoxin + Acetyl-CoA + CO2 + 2 H+ <=> 2 Oxidized ferredoxin + Pyruvate + CoA (R01196, EC 1.2.7.1). Catalysed by pyruvate-ferredoxin/flavodoxin oxidoreductase: YpsIP31758_1803.
Butanal => Butanoyl-CoA. Butanal + CoA + NAD+ <=> Butanoyl-CoA + NADH + H+ (R01172, EC 1.2.1.10). Catalysed by acetaldehyde dehydrogenase / alcohol dehydrogenase: adhE (YpsIP31758_1963).
Crotonoyl-CoA => Butanoyl-CoA. Butanoyl-CoA + NAD+ <=> Crotonoyl-CoA + NADH + H+ (R01171, EC 1.3.1.44). Catalysed by enoyl-[acyl-carrier protein] reductase / trans-2-enoyl-CoA reductase (NAD+): YpsIP31758_4159.
Crotonoyl-CoA <=> (S)-3-Hydroxybutanoyl-CoA. (S)-3-Hydroxybutanoyl-CoA <=> Crotonoyl-CoA + H2O (R03026, EC 4.2.1.17). Catalysed by 3-hydroxyacyl-CoA dehydrogenase / enoyl-CoA hydratase / 3-hydroxybutyryl-CoA epimerase: fadJ (YpsIP31758_1400); 3-hydroxyacyl-CoA dehydrogenase / enoyl-CoA hydratase / 3-hydroxybutyryl-CoA epimerase / enoyl-CoA isomerase: fadB (YpsIP31758_0283).
(S)-3-Hydroxybutanoyl-CoA <=> Acetoacetyl-CoA. (S)-3-Hydroxybutanoyl-CoA + NAD+ <=> Acetoacetyl-CoA + NADH + H+ (R01975, EC 1.1.1.35). Catalysed by 3-hydroxyacyl-CoA dehydrogenase / enoyl-CoA hydratase / 3-hydroxybutyryl-CoA epimerase: fadJ; 3-hydroxyacyl-CoA dehydrogenase / enoyl-CoA hydratase / 3-hydroxybutyryl-CoA epimerase / enoyl-CoA isomerase: fadB.
(S)-3-Hydroxybutanoyl-CoA <=> (R)-3-Hydroxybutanoyl-CoA (R03276, EC 5.1.2.3). Catalysed by 3-hydroxyacyl-CoA dehydrogenase / enoyl-CoA hydratase / 3-hydroxybutyryl-CoA epimerase: fadJ; 3-hydroxyacyl-CoA dehydrogenase / enoyl-CoA hydratase / 3-hydroxybutyryl-CoA epimerase / enoyl-CoA isomerase: fadB.

Compounds on the reference map, across all species
Pyruvate; Acetyl-CoA; L-Glutamate; 2-Oxoglutarate; Succinate; Succinyl-CoA; Fumarate; Methanol; Butanoyl-CoA; Acetoacetate; Acetone; Succinate semialdehyde; Butanoic acid; Acetoacetyl-CoA; 4-Aminobutanoate; (S)-3-Hydroxy-3-methylglutaryl-CoA; (R)-Malate; Diacetyl; (R)-Acetoin; Crotonoyl-CoA; 4-Hydroxybutanoic acid; (R)-3-Hydroxybutanoate; (S)-3-Hydroxybutanoyl-CoA; Maleic acid; Butanal; (S)-Acetoin; Propan-2-ol; Vinylacetyl-CoA; Glutaconyl-1-CoA; Butanoylphosphate; 2-Hydroxyglutarate; (R,R)-Butane-2,3-diol; (S,S)-Butane-2,3-diol; 2-Hydroxyglutaryl-CoA; (R)-3-Hydroxybutanoyl-CoA; (R)-3-((R)-3-Hydroxybutanoyloxy)butanoate; (S)-2-Acetolactate; 1-Butanol; Poly-beta-hydroxybutyrate; 3-Butynoate; 3-Butyn-1-al; 3-Butyn-1-ol; 4-Hydroxybutyryl-CoA; Methyl acetate; meso-2,3-Butanediol; Propane; Butane

Related pathways
Glycolysis / Gluconeogenesis; Citrate cycle (TCA cycle); Alanine, aspartate and glutamate metabolism; Arginine and proline metabolism; Pyruvate metabolism; Vitamin B6 metabolism
